Glutathione metabolism - Chryseobacterium balustinum
KEGG pathway cbp00480
Organism: Chryseobacterium balustinum (Prokaryotes > Bacteria > Bacteroidota > Chryseobacterium)
The steps and any description are KEGG's general ones. This genome's genes are matched to them by orthology.
Only part of this genome's gene assignments is listed here.
Class: Metabolism > Metabolism of other amino acids

Reactions
- L-Glutamate => gamma-L-Glutamyl-L-cysteine. ATP + L-Glutamate + L-Cysteine <=> ADP + Orthophosphate + gamma-L-Glutamyl-L-cysteine (R00894, EC 6.3.2.2). Catalysed by glutamate---cysteine ligase / carboxylate-amine ligase: EB354_06475.
- Glutathione => Glutathione disulfide. Hydrogen peroxide + 2 Glutathione <=> Glutathione disulfide + 2 H2O (R00274, EC 1.11.1.9). Catalysed by glutathione peroxidase: EB354_07445.
- Glutathione => Cys-Gly + L-Glutamate. Glutathione + H2O <=> Cys-Gly + L-Glutamate (R00494, EC 3.4.19.13). Catalysed by gamma-glutamyltranspeptidase / glutathione hydrolase: ggt (EB354_05790).
- Cys-Gly => Glycine + L-Cysteine. Cys-Gly + H2O <=> L-Cysteine + Glycine (R00899, EC 3.4.11.1, 3.4.11.2). Catalysed by leucyl aminopeptidase: EB354_06495; aminopeptidase N: EB354_15215.
- Glutathione + L-Amino acid => (5-L-Glutamyl)-L-amino acid + Cys-Gly. Glutathione + L-Amino acid <=> Cys-Gly + (5-L-Glutamyl)-L-amino acid (R01262, EC 2.3.2.2). Catalysed by gamma-glutamyltranspeptidase / glutathione hydrolase: ggt.
- R-S-Glutathione => R-S-Cysteinylglycine + L-Glutamate. R-S-Glutathione + H2O <=> R-S-Cysteinylglycine + L-Glutamate (R03916, EC 2.3.2.2). Catalysed by gamma-glutamyltranspeptidase / glutathione hydrolase: ggt.
- R-S-Cysteinylglycine => S-Substituted L-cysteine + Glycine. R-S-Cysteinylglycine + H2O <=> S-Substituted L-cysteine + Glycine (R04951, EC 3.4.11.1, 3.4.11.2). Catalysed by leucyl aminopeptidase: EB354_06495; aminopeptidase N: EB354_15215.
- NADP+ => NADPH. Isocitrate + NADP+ <=> 2-Oxoglutarate + CO2 + NADPH + H+ (R00267, EC 1.1.1.42). Catalysed by isocitrate dehydrogenase: EB354_11940.
